L-histidine degradation into L-glutamate in Acetomicrobium mobile DSM 13181

Class: Amino-acid degradation. Proteins placed by automatic annotation (unreviewed entries).

Sub-pathway: N-formimidoyl-L-glutamate from L-histidine
Step 1 of 3: histidine ammonia-lyase (EC 4.3.1.3). Genes: hutH (Anamo_0711, I4BVQ2)
  L-histidine = trans-urocanate + NH4(+) [RHEA:21232]
Step 2 of 3: urocanate hydratase (EC 4.2.1.49). Genes: Anamo_1277 (I4BX83)
  4-imidazolone-5-propanoate = trans-urocanate + H2O [RHEA:13101]
Step 3 of 3: imidazolonepropionase (EC 3.5.2.7). Genes: hutI (Anamo_0713, I4BVQ4)
  4-imidazolone-5-propanoate + H2O = N-formimidoyl-L-glutamate [RHEA:23660]

Not placed at a step:
Other members. Genes: Anamo_0712 (I4BVQ3)
